One subsystem of AGORA2 Ruminococcus gnavus ATCC 29149, a genome-scale metabolic model of Ruminococcus gnavus ATCC 29149, version 2.01: 10 reactions and 9 genes.

reaction | equation | compartment | EC | gene rule | PMID
1-deoxy-D-xylulose 5-phosphate synthase | Glyceraldehyde 3-phosphate + H+ + Pyruvate -> CO2 + 1-deoxy-D-xylulose 5-phosphate | cytosol | 4.1.3.37 | 411470.6.217.peg or 411470.6.766.peg | -
1-deoxy-D-xylulose reductoisomerase, reversible | 1-deoxy-D-xylulose 5-phosphate + H+ + NADPH <-> 2-C-methyl-D-erythritol 4-phosphate + NADP+ | cytosol | 1.1.1.267 | 411470.6.peg.3149 | -
2-C-methyl-D-erythritol 4-phosphate cytidylyltransferase | 2-C-methyl-D-erythritol 4-phosphate + CTP + H+ -> 4-(cytidine 5-diphospho)-2-C-methyl-D-erythritol + Diphosphate | cytosol | 2.7.7.60 | 411470.6.peg.571 | -
4-(cytidine 5-diphospho)-2-C-methyl-D-erythritol kinase | 4-(cytidine 5-diphospho)-2-C-methyl-D-erythritol + ATP -> 2-phospho-4-(cytidine 5-diphospho)-2-C-methyl-D-erythritol + ADP + H+ | cytosol | 2.7.1.148 | 411470.6.peg.1170 | -
2-C-methyl-D-erythritol 2,4-cyclodiphosphate synthase | 2-phospho-4-(cytidine 5-diphospho)-2-C-methyl-D-erythritol -> 2-C-methyl-D-erythritol 2,4-cyclodiphosphate + CMP | cytosol | 4.6.1.12 | 411470.6.peg.562 | -
2C-methyl-D-erythritol 2,4 cyclodiphosphate dehydratase | 2-C-methyl-D-erythritol 2,4-cyclodiphosphate + NADH -> 1-hydroxy-2-methyl-2-(E)-butenyl 4-diphosphate + H2O + NAD+ | cytosol | 1.17.7.1 | 411470.6.peg.302 | -
1-hydroxy-2-methyl-2-(E)-butenyl 4-diphosphate reductase (dmpp) | 1-hydroxy-2-methyl-2-(E)-butenyl 4-diphosphate + H+ + NADH -> Dimethylallyl diphosphate + H2O + NAD+ | cytosol | 1.17.1.2 | 411470.6.peg.282 and 411470.6.peg.283 | -
4-hydroxy-3-methylbut-2-enyl diphosphate reductase (NADP), reversible | 1-hydroxy-2-methyl-2-(E)-butenyl 4-diphosphate + H+ + NADPH <-> Dimethylallyl diphosphate + H2O + NADP+ | cytosol | 1.17.1.2 | 411470.6.peg.282 and 411470.6.peg.283 | -
1-hydroxy-2-methyl-2-(E)-butenyl 4-diphosphate reductase (ipdp) | 1-hydroxy-2-methyl-2-(E)-butenyl 4-diphosphate + H+ + NADH -> H2O + Isopentenyl diphosphate + NAD+ | cytosol | 1.17.1.2 | 411470.6.peg.282 and 411470.6.peg.283 | -
isopentenyl-diphosphateNAD(P)+ oxidoreductase | 1-hydroxy-2-methyl-2-(E)-butenyl 4-diphosphate + H+ + NADPH -> H2O + Isopentenyl diphosphate + NADP+ | cytosol | 1.17.1.2 | 411470.6.peg.282 and 411470.6.peg.283 | -

Subsystem: Terpenoid backbone biosynthesis